Organism: Phaseolus vulgaris
Source: PlantRegMap
Method: promoter scan with the factor's binding motif, no further support

Genes with the motif in their promoter (370):
Phvul.002G093300, Phvul.003G188300, Phvul.009G017700, Phvul.003G020800, Phvul.009G251300, Phvul.002G255700, Phvul.010G140000, Phvul.001G108000, Phvul.010G160600, Phvul.002G140500, Phvul.003G256400, Phvul.005G132600, Phvul.004G070800, Phvul.008G165700, Phvul.003G076600, Phvul.003G198400, Phvul.008G077700, Phvul.006G030300, Phvul.011G049300, Phvul.005G150700, Phvul.006G030100, Phvul.006G094500, Phvul.008G033200, Phvul.002G288400, Phvul.009G088300,
Phvul.011G119200, Phvul.009G137900, Phvul.010G014300, Phvul.005G008600, Phvul.005G101700, Phvul.006G060800, Phvul.007G266600, Phvul.001G181700, Phvul.009G197200, Phvul.001G065700, Phvul.001G264200, Phvul.011G112100, Phvul.006G037300, Phvul.008G101300, Phvul.007G251800, Phvul.001G216000, Phvul.003G206800, Phvul.009G203400, Phvul.006G026700, Phvul.005G062000, Phvul.001G086400, Phvul.001G038500, Phvul.011G207800, Phvul.004G143900, Phvul.009G146300,
Phvul.001G212300, Phvul.010G003100, Phvul.003G105000, Phvul.006G094100, Phvul.011G040400, Phvul.006G159200, Phvul.003G058000, Phvul.001G123200, Phvul.001G095400, Phvul.010G029400, Phvul.011G012400, Phvul.008G088300, Phvul.003G000500, Phvul.011G138200, Phvul.009G133500, Phvul.006G176200, Phvul.007G211900, Phvul.003G080500, Phvul.002G039200, Phvul.011G050100, Phvul.007G078500, Phvul.001G163700, Phvul.008G207900, Phvul.006G156700, Phvul.007G051400,
Phvul.005G004900, Phvul.007G058700, Phvul.007G178000, Phvul.003G086200, Phvul.004G164400, Phvul.003G156200, Phvul.010G138000, Phvul.007G267300, Phvul.003G252400, Phvul.008G135300, Phvul.002G187300, Phvul.003G228900, Phvul.006G095100, Phvul.007G077800, Phvul.007G019300, Phvul.011G156500, Phvul.008G065400, Phvul.008G267700, Phvul.007G277600, Phvul.006G172400, Phvul.005G078200, Phvul.004G168700, Phvul.008G020900, Phvul.003G204600, Phvul.009G081200,
Phvul.002G188000, Phvul.003G252600, Phvul.011G026200, Phvul.007G110300, Phvul.006G046800, Phvul.007G093100, Phvul.007G227700, Phvul.003G003100, Phvul.009G176700, Phvul.003G176000, Phvul.008G008000, Phvul.003G279400, Phvul.003G107100, Phvul.010G041200, Phvul.006G173100, Phvul.003G094000, Phvul.004G014000, Phvul.005G027400, Phvul.001G106600, Phvul.007G161100, Phvul.003G131000, Phvul.003G012500, Phvul.008G013600, Phvul.006G174400, Phvul.007G254700,
Phvul.007G220700, Phvul.006G191900, Phvul.003G180400, Phvul.004G048800, Phvul.003G180500, Phvul.004G156800, Phvul.008G277000, Phvul.008G148400, Phvul.010G063100, Phvul.003G155700, Phvul.010G156700, Phvul.001G251400, Phvul.011G105900, Phvul.006G003300, Phvul.004G138600, Phvul.010G011400, Phvul.008G230300, Phvul.009G240700, Phvul.009G062000, Phvul.005G184400, Phvul.007G048100, Phvul.007G159500, Phvul.007G071400, Phvul.011G148200, Phvul.006G140200,
Phvul.001G136300, Phvul.009G064200, Phvul.009G022100, Phvul.011G150200, Phvul.003G014100, Phvul.008G171400, Phvul.004G029700, Phvul.008G077800, Phvul.003G057400, Phvul.001G157200, Phvul.011G004100, Phvul.006G066800, Phvul.008G157800, Phvul.010G082800, Phvul.007G210700, Phvul.006G160900, Phvul.011G168400, Phvul.007G264500, Phvul.010G069000, Phvul.005G109300, Phvul.001G122400, Phvul.006G086200, Phvul.005G023100, Phvul.009G225000, Phvul.005G162600,
Phvul.008G164800, Phvul.004G069000, Phvul.006G006300, Phvul.002G144900, Phvul.010G110800, Phvul.003G080600, Phvul.008G231400, Phvul.006G027900, Phvul.009G115700, Phvul.007G084000, Phvul.010G023800, Phvul.003G206100, Phvul.006G209100, Phvul.004G023600, Phvul.003G205900, Phvul.001G022200, Phvul.009G014400, Phvul.004G150800, Phvul.010G028800, Phvul.006G040600, Phvul.007G216900, Phvul.002G206000, Phvul.006G067300, Phvul.003G012300, Phvul.002G067300,
Phvul.002G142500, Phvul.003G154700, Phvul.002G161600, Phvul.002G038700, Phvul.002G052400, Phvul.008G036900, Phvul.011G108100, Phvul.007G212600, Phvul.008G291700, Phvul.003G278500, Phvul.005G068300, Phvul.001G120900, Phvul.003G129700, Phvul.003G051900, Phvul.008G007800, Phvul.010G063800, Phvul.011G198800, Phvul.002G222800, Phvul.003G133200, Phvul.008G269200, Phvul.004G120300, Phvul.005G079100, Phvul.005G177700, Phvul.005G118200, Phvul.008G088400,
Phvul.002G331600, Phvul.002G255300, Phvul.003G104400, Phvul.002G078500, Phvul.008G238400, Phvul.006G004100, Phvul.007G049100, Phvul.004G119800, Phvul.001G126900, Phvul.L005700, Phvul.008G124600, Phvul.009G129400, Phvul.008G044500, Phvul.006G208100, Phvul.007G012900, Phvul.006G133400, Phvul.002G201100, Phvul.004G113300, Phvul.010G094700, Phvul.007G266900, Phvul.004G039100, Phvul.006G187700, Phvul.005G164500, Phvul.004G008600, Phvul.008G127700,
Phvul.005G101200, Phvul.003G036800, Phvul.011G138100, Phvul.002G016600, Phvul.005G145500, Phvul.009G120900, Phvul.005G059000, Phvul.008G042900, Phvul.006G019300, Phvul.005G153200, Phvul.011G147200, Phvul.008G135100, Phvul.007G002100, Phvul.007G058900, Phvul.008G167700, Phvul.001G116000, Phvul.L007400, Phvul.011G192000, Phvul.008G040800, Phvul.006G113600, Phvul.005G006700, Phvul.008G183200, Phvul.006G083800, Phvul.003G052700, Phvul.007G204600,
Phvul.009G058400, Phvul.007G011300, Phvul.010G018400, Phvul.002G208200, Phvul.006G205500, Phvul.003G275600, Phvul.008G086900, Phvul.007G050800, Phvul.003G242000, Phvul.001G105900, Phvul.001G125200, Phvul.011G043100, Phvul.005G017800, Phvul.004G134300, Phvul.009G012300, Phvul.011G184600, Phvul.008G196000, Phvul.009G212500, Phvul.011G103900, Phvul.002G013500, Phvul.006G041200, Phvul.011G035500, Phvul.003G127600, Phvul.010G151400, Phvul.009G060300,
Phvul.003G021700, Phvul.002G118200, Phvul.011G160800, Phvul.004G029500, Phvul.009G070800, Phvul.007G126100, Phvul.006G067100, Phvul.002G174000, Phvul.006G027700, Phvul.002G100100, Phvul.007G166100, Phvul.008G029200, Phvul.004G164300, Phvul.001G257700, Phvul.011G151200, Phvul.001G056000, Phvul.008G006400, Phvul.011G008000, Phvul.010G016800, Phvul.009G002400, Phvul.003G188600, Phvul.004G006500, Phvul.009G233200, Phvul.002G162600, Phvul.002G268100,
Phvul.008G240900, Phvul.007G205900, Phvul.007G136100, Phvul.007G218800, Phvul.006G178800, Phvul.003G269200, Phvul.002G185200, Phvul.001G148300, Phvul.002G044100, Phvul.003G259400, Phvul.001G134000, Phvul.005G023000, Phvul.010G057600, Phvul.007G093900, Phvul.007G171100, Phvul.011G008700, Phvul.009G022200, Phvul.010G105100, Phvul.001G041900, Phvul.003G152500, Phvul.002G071500, Phvul.002G300300, Phvul.009G034700, Phvul.002G076500, Phvul.006G136600,
Phvul.001G107800, Phvul.011G163900, Phvul.008G146700, Phvul.001G028300, Phvul.011G161200, Phvul.010G154300, Phvul.003G088200, Phvul.005G045700, Phvul.009G045000, Phvul.005G182400, Phvul.001G071200, Phvul.004G106900, Phvul.007G263800, Phvul.008G218100, Phvul.001G128700, Phvul.010G148100, Phvul.002G025200, Phvul.011G067400, Phvul.011G054400, Phvul.009G178700

Regulon: Phvul.008G251300 targets
